1D-myo-inositol hexakisphosphate biosynthesis V (from Ins(1,3,4)P3)

Organism: Brassica rapa ssp. Pekinensis
Source: ChinesecabbageCyc enzyme list, placed on PMN pathways by enzyme name (computationally predicted pathway/genome database)

Identifier: PWY-6554
Synonyms: phytate biosynthesis
Pathway class: Phytate Biosynthesis
Linked pathways: phytate -> inositol diphosphates biosynthesis
Evidence in the reference record: computational

Summary (from the reference record of this pathway):
Summary from MetaCyc: General Background 1D-myo-inositol 1,2,3,4,5,6-hexakisphosphate (phytate, phytic acid) is one of the most prevalent forms of phosphorylated inositols in the eukaryotic cell, with a total concentration of 15-100 μM [PMID 3426614, 1684044, 8435066]. It's cellular distribution is not completely known - some of it is soluble, some is "wall-papered" around membranes, while some is bound to proteins [PMID 9838040]. In plant seeds, large amount of phytate are complexed with cations and deposited as globular inclusions in membrane-bound storage bodies [PMID 15700415]. The compound has been proposed to have a number of signaling roles, including regulation of insulin exocytosis [PMID 9114007], regulation of nuclear mRNA export [PMID 10390371, 10683435], binding of the clathrin assembly proteins AP2 and AP3 [PMID 1849645, 1371119], inhibition of clathrin cage assembly [PMID 7814377, 7829485], and inhibition of serine and threonine protein phosphatases that are thought to regulate L-type Ca2+ channels [PMID 9334307]. About This Pathway In plant cells phytate serves as a storage form of myo-inositol, phosphate and mineral nutrients for utilization during seed germination and seedling growth. It is deposited within single-membrane storage organelles referred to as protein bodies and is usually present as mixed complexes with different cations, including K+, Mg2+, Ca2+, Fe2+, and Zn2+, known as phytin [PMID 11590064, 8744268]. Although phytin only makes up about 1% of the seed weight, it may contain up to 80% of the total seed phosphorus [PMID 15700415]. Phytate is also present in other plant tissues and organs such as pollen, roots, tuber and turions in smaller quantities [PMID 14568069]. One phytate biosynthetic pathway found in plants proceeds from D-myo-inositol (1,4,5)-trisphosphate (produced by phospholipase C) as described in 1D-myo-inositol hexakisphosphate biosynthesis I (from Ins(1,4,5)P3) by a series of successive phosphorylations carried out by only two enzymes. A second, indirect pathway, has been suggested to occur via D-myo-inositol (1,3,4)-trisphosphate. The pathway is indirect because D-myo-inositol (1,3,4)-trisphosphate itself is produced from D-myo-inositol (1,4,5)-trisphosphate (see D-myo-inositol (1,3,4)-trisphosphate biosynthesis). However, once formed, D-myo-inositol (1,3,4)-trisphosphate can be phosphorylated by inositol-tetrakisphosphate 1-kinase [multifunctional] (AT5G16760.1), an enzyme that does not recognize D-myo-inositol (1,4,5)-trisphosphate as substrate [PMID 14568069]. The products of AT5G16760.1 are then phosphorylated further by the same enzymes used in 1D-myo-inositol hexakisphosphate biosynthesis I (from Ins(1,4,5)P3).

Steps:
1. D-myo-inositol (1,3,4)-trisphosphate + ATP => H+ + D-myo-inositol (1,3,4,6)-tetrakisphosphate + ADP (EC 2.7.1.159; 2.7.1.133-RXN)
   enzyme: inositol 1,3,4-triphosphate 6 kinase, encoded by BRAA03G007640.3.5C, BRAA03G043140.3.5C, BRAA03G059120.3.5C, BRAA05G003980.3.5C, BRAA10G023100.3.5C, BRAA01G004430.3.5C, BRAA08G016940.3.5C, BRAA08G016960.3.5C
2. D-myo-inositol (1,3,4,6)-tetrakisphosphate + ATP => H+ + D-myo-inositol 1,3,4,5,6-pentakisphosphate + ADP (EC 2.7.1.140; 2.7.1.140-RXN)
   enzyme: inositol 1,3,4,6-tetrakisphosphate 5-kinase, encoded by BRAA09G007260.3.5C, BRAA10G029820.3.5C, BRAA06G038580.3.5C
3. D-myo-inositol (1,3,4)-trisphosphate + ATP => H+ + D-myo-inositol (1,3,4,5)-tetrakisphosphate + ADP (EC 2.7.1.159; 2.7.1.139-RXN)
   enzyme: myo-inositol polyphosphate kinase, encoded by BRAA03G007640.3.5C, BRAA03G043140.3.5C, BRAA03G059120.3.5C, BRAA05G003980.3.5C, BRAA10G023100.3.5C, BRAA01G004430.3.5C, BRAA08G016940.3.5C, BRAA08G016960.3.5C
4. D-myo-inositol (1,3,4,5)-tetrakisphosphate + ATP => H+ + D-myo-inositol 1,3,4,5,6-pentakisphosphate + ADP (EC 2.7.1.151; RXN-7184)
   no enzyme is linked to this step in the database
5. ATP + D-myo-inositol 1,3,4,5,6-pentakisphosphate => ADP + phytate + H+ (EC 2.7.1.158; RXN-7163)
   enzyme: inositol-1,3,4,5,6-pentakisphosphate 2-kinase, encoded by BRAA09G020370.3.5C, BRAA08G027520.3.5C
   follows step 2

Genes (13): BRAA03G007640.3.5C, BRAA03G043140.3.5C, BRAA03G059120.3.5C, BRAA05G003980.3.5C, BRAA10G023100.3.5C, BRAA01G004430.3.5C, BRAA08G016940.3.5C, BRAA08G016960.3.5C, BRAA09G007260.3.5C, BRAA10G029820.3.5C, BRAA06G038580.3.5C, BRAA09G020370.3.5C, BRAA08G027520.3.5C
